MapMan bin: Cellular respiration > oxidative phosphorylation > ATP synthase complex > peripheral MF1 subcomplex > subunit beta
Species: Aegilops tauschii
Database: MapMan bin assignment (PLAZA 5.0)
Identifier: 2.4.6.2.2
Parent bin: Cellular respiration > oxidative phosphorylation > ATP synthase complex > peripheral MF1 subcomplex

Genes assigned to this bin (2):
- AET3Gv20638300
- AET1Gv20908800
